Urea degradation in Aspergillus thermomutatus

Class: Nitrogen metabolism. Proteins placed by automatic annotation (unreviewed entries).

Sub-pathway: CO(2) and NH(3) from urea (urease route)
Step 1 of 1: urease (EC 3.5.1.5). Genes: URE1 (CDV56_106977, A0A397GKN2)
  urea + 2 H2O + H(+) = hydrogencarbonate + 2 NH4(+) [RHEA:20557]
